Gut microbiome atlas model msp_1527, a genome-scale metabolic model of unclassified Lachnospiraceae (metagenomic species pangenome msp_1527): subsystems with one or two reactions
The model file names no subsystems; reactions are grouped by the subsystem or pathway that their identifiers have in BiGG, VMH, KEGG or MetaCyc, so a group may be only a fragment of its pathway.

(aminomethyl)phosphonate degradation
1. Pyrophosphate phosphohydrolase, EC 3.6.1.1
   H2O + PPi => 2 Phosphate + 2 H+  (cytosol)

superoxide radicals degradation
1. Superoxide:superoxide oxidoreductase, EC 1.15.1.1
   2 O2- => O2 + H2O2  (cytosol)

glucose and glucose-1-phosphate degradation
1. D-Glucose-1-phosphate phosphohydrolase, EC 3.1.3.10
   H2O + Glucose-1-phosphate => Phosphate + D-Glucose + H+  (cytosol)

D-Alanine metabolism
1. L-Alanine racemase, EC 5.1.1.1
   L-Alanine <=> D-Alanine  (cytosol)
2. D-AlanineD-Alanine ligase (ADP-forming), EC 6.3.2.4
   ATP + 2 D-Alanine => ADP + Phosphate + H+ + Ala-Ala  (cytosol)

Synthesis and degradation of ketone bodies
1. (S)-3-Hydroxy-3-methylglutaryl-CoA acetoacetate-lyase, EC 4.1.3.4
   HMG-CoA <=> Acetyl-CoA + Acetoacetate  (cytosol)
2. Succinyl-CoA:3-oxo-acid CoA-transferase, EC 2.8.3.5
   Succinyl-CoA + Acetoacetate <=> Succinate + Acetoacetyl-CoA  (cytosol)

superpathway of chorismate metabolism
1. GTP 7,8-8,9-dihydrolase, EC 3.5.4.16
   H2O + GTP => Formate + H+ + 7,8-Dihydroneopterin 3'-triphosphate  (cytosol)

S-methyl-5-thio-alpha-D-ribose 1-phosphate degradation II
1. O-Acetyl-L-homoserine acetate-lyase (adding methanethiol), EC 2.5.1.49, 4.2.99.10
   MTTL + O-Acetyl-L-homoserine => Acetate + L-Methionine + H+  (cytosol)

Ubiquinone and other terpenoid-quinone biosynthesis
1. L-Tyrosine:2-oxoglutarate aminotransferase, EC 2.6.1.1, 2.6.1.1, 2.6.1.9, 2.6.1.5, 2.6.1.57, 2.6.1.9
   2-Oxoglutarate + L-Tyrosine <=> L-Glutamate + p-hydroxyphenylpyruvate  (cytosol)

Carbon fixation in photosynthetic organisms
1. D-Fructose 6-phosphate:D-glyceraldehyde-3-phosphate glycolaldehyde, EC 2.2.1.1
   D-fructose-6-phosphate + Glyceraldehyde3-phosphate <=> D-Xylulose5-phosphate + D-Erythrose4-phosphate  (cytosol)

Biotin metabolism
1. Biotin:CoA ligase (AMP-forming), EC 6.2.1.11, 6.3.4.9, 6.3.4.10, 6.3.4.11, 6.3.4.15
   PPi + Biotinyl-5-AMP => ATP + H+ + BIOT  (cytosol)
2. Biotinyl-5'-AMP:apo-[carboxylase] ligase (AMP-forming), EC 6.3.4.9, 6.3.4.10, 6.3.4.11, 6.3.4.15
   Biotinyl-5-AMP + Apo-[carboxylase] => AMP + Holo-[carboxylase]  (cytosol)

Fatty acid elongation
1. Palmitoyl-CoA hydrolase, EC 3.1.2.2, 3.1.2.22
   H2O + Palmitoyl-CoA => CoA + H+ + Palmitate  (cytosol)

Toluene degradation
1. 4-hydroxybenzaldehyde:NAD+ oxidoreductase, EC 1.2.1.28, 1.2.1.64, 1.2.1.67
   H2O + NAD + p-Hydroxybenzaldehyde => NADH + 2 H+ + 4-Hydroxybenzoate  (cytosol)

sedoheptulose bisphosphate bypass
1. ATP:Sedoheptulose 7-phosphate 1-phosphotransferase, EC 2.7.1.11
   ATP + Sedoheptulose7-phosphate => ADP + Sedoheptulose 1,7-bisphosphate  (cytosol)

Fructose and mannose metabolism
1. Protein-N(pai)-phosphohistidine:sugar N(pai)-phosphotransferase, EC 2.7.1.69
   H+ + D-Fructose + Protein N-pros-phosphohistidine => D-fructose-1-phosphate + Protein histidine  (cytosol)
2. ATP:D-fructose-1-phosphate 6-phosphotransferase, EC 2.7.1.56
   ATP + D-fructose-1-phosphate => ADP + D-fructose-1,6-bisphosphate  (cytosol)

L-lysine biosynthesis I
1. L-Aspartate-4-semialdehyde hydro-lyase (adding pyruvate and, EC 4.2.1.52
   Pyruvate + L-Aspartate4-semialdehyde => 2 H2O + H+ + Dihydrodipicolinate  (cytosol)

Taurine and hypotaurine metabolism
1. rxn01758
   H2O + NAD + 3-Sulfinoalanine => NADH + H+ + L-Cysteate  (cytosol)

Cyanoamino acid metabolism
1. amygdalin beta-glucosidase, EC 3.2.1.117
   H2O + (R)-Amygdalin => D-Glucose + (R)-Prunasin  (cytosol)
2. (R)-Prunasin beta-D-glucohydrolase, EC 3.2.1.118
   H2O + (R)-Prunasin => D-Glucose + Mandelonitrile  (cytosol)

Tryptophan metabolism
1. Indole-3-acetaldehyde:NAD+ oxidoreductase, EC 1.2.1.3
   H2O + NAD + Indoleacetaldehyde => NADH + 2 H+ + Indoleacetate  (cytosol)
2. 5-Hydroxyindoleacetaldehyde:NAD+ oxidoreductase, EC 1.2.1.3
   H2O + NAD + 5-Hydroxyindoleacetaldehyde => NADH + 2 H+ + 5-Hydroxyindoleacetate  (cytosol)

Ascorbate and aldarate metabolism
1. D-Glucuronolactone:NAD+ oxidoreductase, EC 1.2.1.3
   2 H2O + NAD + Glucurone => NADH + 3 H+ + D-Glucarate  (cytosol)
2. rxn07489, EC 3.1.3.-
   H2O + L-Galactose 1-phosphate => Phosphate + H+ + L-Galactose  (cytosol)

superpathway of seleno-compound metabolism
1. O3-Acetyl-L-serine acetate-lyase (adding hydrogen sulfide), EC 2.5.1.47
   O-Acetyl-L-serine + Selenide <=> Acetate + H+ + Selenocysteine  (cytosol)

enterobacterial common antigen biosynthesis
1. dTDP-4-amino-4,6-dideoxy-D-galactose:2-oxoglutarate aminotransferase, EC 2.6.1.59, 2.6.1.33
   2-Oxoglutarate + dTDP-4-amino-4,6-dideoxy-D-galactose => L-Glutamate + dTDP-4-oxo-6-deoxy-D-glucose  (cytosol)

lactose degradation II
1. 3-Ketolactose galactohydrolase, EC 3.2.1.23
   H2O + 3-Ketolactose => beta-D-Glucose + 3-Keto-beta-D-galactose  (cytosol)

Phenylpropanoid biosynthesis
1. beta-D-Glucosyl-2-coumarinate glucohydrolase, EC 3.2.1.21
   H2O + beta-D-Glucosyl-2-coumarinate => D-Glucose + 2-Coumarinate  (cytosol)
2. S-adenosyl-L-methionine:caffeoyl-CoA 3-O-methyltransferase, EC 2.1.1.104
   S-Adenosyl-L-methionine + 5-Hydroxyferuloyl-CoA <=> S-Adenosyl-homocysteine + H+ + Sinapoyl-CoA  (cytosol)

Styrene degradation
1. 2-Hydroxy-6-oxoocta-2,4,7-trienoate formylhydrolase, EC 3.7.1.9
   H2O + 2-Hydroxy-6-oxoocta-2,4,7-trienoate => H+ + Acrylate + Oxopent-4-enoate  (cytosol)

Butirosin and neomycin biosynthesis
1. FMNH2:NAD+ oxidoreductase, EC 1.5.1.29
   NADH + FMN + H+ => NAD + FMNH2  (cytosol)
2. FMNH2:NADP+ oxidoreductase, EC 1.5.1.29
   NADPH + FMN + H+ => NADP + FMNH2  (cytosol)

Xylene degradation
1. 2-Hydroxy-5-methyl-cis,cis-muconic-semialdehyde formylhydrolase, EC 3.7.1.9
   H2O + 2-Hydroxy-5-methyl-cis,cis-muconic semialdehyde => Formate + H+ + 2-Hydroxy-cis-hex-2,4-dienoate  (cytosol)

Limonene and pinene degradation
1. Aldehyde:NAD+ oxidoreductase, EC 1.2.1.3
   H2O + NAD + Perillaldehyde => NADH + 2 H+ + Perillic acid  (cytosol)

Polyketide sugar unit biosynthesis
1. rxn04288, EC 2.6.1.-
   2-Oxoglutarate + dTDP-3-amino-3,4,6-trideoxy-D-glucose => L-Glutamate + dTDP-3-oxo-4,6-dideoxy-D-glucose  (cytosol)

Biosynthesis of ansamycins
1. sedoheptulose-7-phosphate:D-glyceraldehyde-3-phosphate, EC 2.2.1.1
   ribose-5-phosphate + Aminofructose 6-phosphate => Sedoheptulose7-phosphate + Iminoerythrose 4-phosphate  (cytosol)

Biosynthesis of vancomycin group antibiotics
1. rxn04480
   H+ + Pyridoxamine phosphate + dTDP 1-ester with (6R)-5,6-dihydro-4-hydroxy-6-methyl-5-oxo-2H-pyran <=> Pyridoxal phosphate + dTDP-3-amino-2,3,6-trideoxy-D-threo-hexopyranos-4-ulose  (cytosol)

Metabolism of xenobiotics by cytochrome P450
1. 1,2-Dihydronaphthalene-1,2-diol dehydrogenase, EC 1.3.1.20
   NADP + 1,2-Dihydronaphthalene-1,2-diol => NADPH + H+ + 1,2-Naphthalenediol  (cytosol)

adenosylcobalamin biosynthesis II (aerobic)
1. S-adenosyl-L-methionine:precorrin-1 C-methyltransferase, EC 2.1.1.107
   S-Adenosyl-homocysteine + H+ + Precorrin 2 => S-Adenosyl-L-methionine + Precorrin 1  (cytosol)
2. S-adenosyl-L-methionine:uroporphyrinogen-III C-methyltransferase, EC 2.1.1.107
   S-Adenosyl-homocysteine + H+ + Precorrin 1 => S-Adenosyl-L-methionine + UroporphyrinogenIII  (cytosol)

long-chain fatty acid activation
1. fatty-acid--CoA ligase (tetradecanoate), EC 6.2.1.3
   ATP + CoA + H+ + Myristic acid => PPi + AMP + Myristoyl-CoA  (cytosol)

N-Glycan biosynthesis
1. GDPmannose:dolichyl-phosphate O-beta-D-mannosyltransferase, EC 2.4.1.83
   GDP-mannose + Dolichyl phosphate <=> GDP + Dolichyl phosphate D-mannose  (cytosol)

Fatty Acid Degradation
1. Rubredoxin:NAD+ oxidoreductase, EC 1.18.1.1, 1.18.1.4
   NAD + Reduced rubredoxin <=> NADH + H+ + Oxidized rubredoxin  (cytosol)

Ether lipid metabolism
1. Acetyl-CoA:1-alkyl-sn-glycero-3-phosphate 2-O-acetyltransferase, EC 2.3.1.51
   Acyl-CoA + 1-Alkyl-sn-glycero-3-phosphate => CoA + 2-Acyl-1-alkyl-sn-glycero-3-phosphate  (cytosol)
2. Plasmenylethanolamine ethanolamine phosphohydrolase, EC 3.1.4.3
   H2O + H+ + Plasmenylethanolamine => Phosphoethanolamine + 1-Alkenyl-2-acylglycerol  (cytosol)

Glycosphingolipid biosynthesis - ganglio series
1. N-Acetyl-D-galactosaminyl-(N-acetylneuraminyl)-D-galactosyl-D-, EC 3.2.1.52
   H2O + GM2 => N-Acetyl-D-chondrosamine + GM3  (cytosol)

Penicillin and cephalosporin biosynthesis
1. Penicillin hydrolase, EC 3.5.2.6
   H2O + Penam => H+ + Penicilloic acid  (cytosol)

UREA CYCLE
1. rxn07456, EC 6.3.5.5
   2 ATP + NH3 + H2CO3 => 2 ADP + Phosphate + H+ + Carbamoylphosphate  (cytosol)

vancomycin resistance I
1. D-Ala-D-Ala dipeptidase, EC 3.4.13.22, 3.4.17.14
   H2O + Ala-Ala <=> 2 D-Alanine  (cytosol)

superpathway of fatty acid biosynthesis II (plant)
1. enoyl-[acyl-carrier-protein] reductase (NADH) (n-C16:0), EC 1.3.1.9
   NADH + H+ + (2E)-Hexadecenoyl-[acp] => NAD + Palmitoyl-ACP  (cytosol)

superpathway of phospholipid biosynthesis I (bacteria)
1. stearoyl-glycerol-3-phosphate O-acyltransferase, EC 2.3.1.15
   Glycerol-3-phosphate + strcoa => CoA + 1-octadecanoyl-sn-glycerol 3-phosphate  (cytosol)

Selenocompound metabolism
1. Hydrogen selenide:NADP+ oxidoreductase, EC 1.8.1.-
   3 NADPH + 3 H+ + Selenite => 3 H2O + 3 NADP + Selenide  (cytosol)

sulfide oxidation III (persulfide dioxygenase)
1. S-sulfanylglutathione:oxygen oxidoreductase, EC 1.13.11.18
   H2O + O2 + S-Sulfanylglutathione => GSH + Sulfite  (cytosol)

ATP biosynthesis
1. ATP synthase (four protons for one ATP) (periplasm), EC 3.6.3.14, 7.1.2.2
   ADP [cytosol] + Phosphate [cytosol] + 4 H+ [extracellularC] => H2O [cytosol] + ATP [cytosol] + 3 H+ [cytosol]

L-leucine degradation I
1. 4-Methyl-2-oxopentanoate:NAD+ oxidoreductase, EC 1.2.1.25
   ADP + Phosphate + Isovaleryl-CoA => ATP + CoA + Isovaleric acid  (cytosol)